Organism: Miltoncostaea marina SCSIO 60955, genome GCF_018141525.1 (Actinomycetota); 5 of 12 orthologous groups of one pathway present.

- CpaB, Flp/Tad pilus assembly protein CpaB/RcpC (COG3745): ITJ85_RS10690 (WP_217913091.1, 228 aa)
- CpaE, Flp/Tad pilus assembly ATPase CpaE/TadZ, contains N-terminal REC/TadZ_N domain (COG4963): ITJ85_RS10685 (WP_217913090.1, 242 aa)
- CpaF, Flp/Tad pilus assembly ATPase CpaF/TadA (COG4962): ITJ85_RS10560 (WP_217913066.1, 108 aa), ITJ85_RS10680 (WP_281412187.1, 310 aa)
- TadB, Flp/Tad pilus assembly platform protein TadB (COG4965): ITJ85_RS10555 (WP_217913065.1, 296 aa)
- TadC, Flp/Tad pilus assembly platform protein TadC (COG2064): ITJ85_RS10550 (WP_217913064.1, 287 aa)
Not found in this genome: CpaA (COG4960), CpaC (COG4964), Flp (COG3847), RcpB (COG6008), TadD (COG5010), TadE (COG4961), TadF (COG6007)

Pathway or system: Flp/Tad pili.
